Organism: Erigeron canadensis
Source: MapMan bin assignment (PLAZA 5.0)

Genes assigned to this bin (1):
- ECA236G3692

MapMan bin: Protein biosynthesis > organelle machinery > plastidial ribosome > small ribosomal subunit proteome > component psRPS5
Identifier: 17.7.2.2.5
Parent bin: Protein biosynthesis > organelle machinery > plastidial ribosome > small ribosomal subunit proteome
